# Chromatin organisation > nucleosome remodeling > other chromatin remodeling activities

Organism: Oryza sativa Kitaake
Source: MapMan bin assignment (PLAZA 5.0)

Chromatin organisation > nucleosome remodeling > other chromatin remodeling activities > Rad54-like group (2):
- OsKitaake02g343500
- OsKitaake10g120000

Chromatin organisation > nucleosome remodeling > other chromatin remodeling activities > SSO1653-like group (7):
OsKitaake04g322000, OsKitaake01g474400, OsKitaake05g086900, OsKitaake01g002300, OsKitaake04g321900, OsKitaake07g274900, OsKitaake02g048900

Chromatin organisation > nucleosome remodeling > other chromatin remodeling activities > Rad5/16-like group (7):
- OsKitaake04g029700
- OsKitaake01g347800
- OsKitaake04g272800
- OsKitaake08g054400
- OsKitaake02g192100
- OsKitaake07g248200
- OsKitaake07g158200

Chromatin organisation > nucleosome remodeling > other chromatin remodeling activities > SMARCAL1-like group (2):
OsKitaake07g243300, OsKitaake07g217100

Identifier: 12.4.8
Parent bin: Chromatin organisation > nucleosome remodeling
Child terms with annotated genes: Chromatin organisation > nucleosome remodeling > other chromatin remodeling activities > Rad54-like group (2); Chromatin organisation > nucleosome remodeling > other chromatin remodeling activities > SSO1653-like group (7); Chromatin organisation > nucleosome remodeling > other chromatin remodeling activities > Rad5/16-like group (7); Chromatin organisation > nucleosome remodeling > other chromatin remodeling activities > SMARCAL1-like group (2)
